Sec pathway in Glaciibacter superstes SW19

Genome GCF_030866825.1 (Actinomycetota); 6 of 9 orthologous groups present.

- SecA, Preprotein translocase subunit SecA (COG0653): QU604_RS07455 (WP_308468173.1, 957 aa)
- SecE, Preprotein translocase subunit SecE (COG0690): QU604_RS18310 (WP_308466041.1, 89 aa)
- SecY, Preprotein translocase subunit SecY (COG0201): QU604_RS04145 (WP_308467531.1, 440 aa)
- Srp, Signal recognition particle GTPase Srp/Ffh (COG0541): QU604_RS12675 (WP_308464991.1, 524 aa)
- FtsY, Signal recognition particle GTPase FtsY (COG0552): QU604_RS12685 (WP_308464993.1, 291 aa)
- YidC, Membrane protein insertase Oxa1/YidC/SpoIIIJ (COG0706): QU604_RS12345 (WP_308464928.1, 251 aa), QU604_RS22085 (WP_308466751.1, 321 aa)
Not found in this genome: SecB (COG1952), SecG (COG1314), Oxa1 (COG1422)
